MapMan bin: Photosynthesis > photophosphorylation > Cytb6/f to PS-I electron carriers
Species: Oryza brachyantha
Database: MapMan bin assignment (PLAZA 5.0)
Identifier: 1.1.3
Parent bin: Photosynthesis > photophosphorylation
Child terms with annotated genes: Photosynthesis > photophosphorylation > Cytb6/f to PS-I electron carriers > cytochrome hemoprotein (Cytc6a) (1)

Photosynthesis > photophosphorylation > Cytb6/f to PS-I electron carriers > cytochrome hemoprotein (Cytc6a) (1):
- OB07G24830
